Pentose and glucuronate interconversions - Vibrio aquimaris
KEGG pathway vaq00040
Organism: Vibrio aquimaris (Prokaryotes > Bacteria > other Gammaproteobacteria > Vibrio)
Projected from a reference pathway through KEGG orthologs, so not all of it need apply to this organism.
Only part of this genome's gene assignments is listed here.
Class: Metabolism > Carbohydrate metabolism

[Reactions]
* D-Glucose 1-phosphate => UDP-glucose. UTP + D-Glucose 1-phosphate <=> Diphosphate + UDP-glucose (R00289, EC 2.7.7.9). Catalysed by UTP--glucose-1-phosphate uridylyltransferase: gtaB (FIV01_01705).
* 2,5-Dioxopentanoate => 2-Oxoglutarate. 2,5-Dioxopentanoate + NAD+ + H2O <=> 2-Oxoglutarate + NADH + H+ (R11768, EC 1.2.1.-). Catalysed by alpha-ketoglutaric semialdehyde dehydrogenase: aldHT (FIV01_08415).
* D-Ribulose 5-phosphate <=> D-Xylulose 5-phosphate (R01529, EC 5.1.3.1). Catalysed by ribulose-phosphate 3-epimerase: rpe (FIV01_01170).
* D-Ribulose 1-phosphate <=> Glycerone phosphate + Glycolaldehyde (R12696, EC 4.1.2.17). Catalysed by L-fuculose-phosphate aldolase: novR2 (FIV01_17840).
